DUMP biosynthesis in Pseudomonas palleroniana

Class: Pyrimidine metabolism. Proteins placed by automatic annotation (unreviewed entries).

Sub-pathway: dUMP from dCTP (dUTP route)
Step 1 of 2: dCTP deaminase (EC 3.5.4.13). Genes: dcd (C9383_00915, A0A1H5HBW4)
  dCTP + H2O + H(+) = dUTP + NH4(+) [RHEA:22680]
Step 2 of 2: dUTP diphosphatase (EC 3.6.1.23). Genes: dut (C9383_08660, A0A1H5KZ99)
  dUTP + H2O = dUMP + diphosphate + H(+) [RHEA:10248]
